Clusters of the STRING functional association network
Organism: Phaseolus vulgaris
Each line gives the genes, then the name.

V7AGW6_PHAVU, V7AKD8_PHAVU, V7ARD4_PHAVU, V7ARG1_PHAVU, V7AT92_PHAVU, V7AVZ1_PHAVU, V7AW34_PHAVU, V7AYP5_PHAVU, V7AZK9_PHAVU, V7AZU8_PHAVU, V7B7H5_PHAVU, V7B7L3_PHAVU, V7B8T7_PHAVU, V7BJF5_PHAVU, V7BNU6_PHAVU, V7BYE2_PHAVU, V7C9G1_PHAVU, V7CEJ8_PHAVU, V7CF90_PHAVU, V7CIH3_PHAVU, V7CJC3_PHAVU, V7CU95_PHAVU -> Regulation of secondary cell wall biogenesis, and Myb domain
V7AGW6_PHAVU, V7AKD8_PHAVU, V7AT92_PHAVU, V7AYP5_PHAVU, V7AZK9_PHAVU, V7B7H5_PHAVU, V7B8T7_PHAVU, V7BNU6_PHAVU, V7BYE2_PHAVU, V7C9G1_PHAVU, V7CEJ8_PHAVU, V7CF90_PHAVU, V7CJC3_PHAVU, V7CU95_PHAVU -> Mixed, incl. Regulation of secondary cell wall biogenesis, and Casparian strip
V7AGW6_PHAVU, V7AKD8_PHAVU, V7AYP5_PHAVU, V7BYE2_PHAVU, V7C9G1_PHAVU -> Mixed, incl. MYB-like transcription factor EOBI/EOBII-like, plant, and Regulation of secondary cell wall biogenesis
V7AZK9_PHAVU, V7B8T7_PHAVU, V7CEJ8_PHAVU, V7CF90_PHAVU, V7CJC3_PHAVU, V7CU95_PHAVU -> Mixed, incl. Casparian strip, and L-phenylalanine biosynthetic process
V7AM38_PHAVU, V7BA88_PHAVU, V7BFA7_PHAVU, V7BG55_PHAVU, V7BH65_PHAVU, V7BKM1_PHAVU, V7BLY7_PHAVU, V7BQR7_PHAVU, V7BZU5_PHAVU, V7C234_PHAVU, V7CRV6_PHAVU, V7CVX9_PHAVU -> Glycoside hydrolase, family 28
V7ARD4_PHAVU, V7ARG1_PHAVU, V7AW34_PHAVU, V7AZU8_PHAVU, V7BJF5_PHAVU, V7CIH3_PHAVU -> Mixed, incl. Flavonol metabolic process, and Regulation of secondary cell wall biogenesis
V7AZJ9_PHAVU, V7B420_PHAVU, V7BMB0_PHAVU, V7BZV2_PHAVU, V7BZV3_PHAVU, V7CP15_PHAVU, V7CYA7_PHAVU -> Mixed, incl. Blue light signaling pathway, and Negative regulation of cell population proliferation
V7AM38_PHAVU, V7BA88_PHAVU, V7BH65_PHAVU, V7BQR7_PHAVU, V7C234_PHAVU, V7CRV6_PHAVU, V7CVX9_PHAVU -> Polygalacturonase activity
V7AIZ8_PHAVU, V7AWR1_PHAVU, V7C026_PHAVU, V7CB65_PHAVU, V7CP20_PHAVU, V7CYN5_PHAVU -> Myb domain
V7B470_PHAVU, V7B5V3_PHAVU, V7BUN6_PHAVU, V7BV71_PHAVU, V7CCQ9_PHAVU -> Mixed, incl. Transcription factor DIVARICATA-like, and SANT domain
V7ANA7_PHAVU, V7AZG8_PHAVU, V7B128_PHAVU, V7B1T9_PHAVU, V7B855_PHAVU, V7BD91_PHAVU, V7BDZ9_PHAVU, V7BY01_PHAVU, V7BZ09_PHAVU, V7C121_PHAVU, V7C8E9_PHAVU, V7CTD6_PHAVU -> Mixed, incl. Regulation of anthocyanin biosynthetic process, and Transcription factor AIG1-like
V7B128_PHAVU, V7BD91_PHAVU, V7BDZ9_PHAVU, V7BY01_PHAVU, V7CTD6_PHAVU -> Mixed, incl. Transcription factor AIG1-like, and B3 domain-containing transcription factor LEC2-like
V7ANA7_PHAVU, V7AZG8_PHAVU, V7B855_PHAVU, V7BZ09_PHAVU, V7C121_PHAVU, V7C8E9_PHAVU -> Methylesterase/Alpha-hydroxynitrile lyase, and Myb domain
V7AX38_PHAVU, V7BZ78_PHAVU, V7BZC7_PHAVU, V7BZJ5_PHAVU, V7CHD2_PHAVU, V7CJV1_PHAVU -> Mixed, incl. Alfin1-like, PHD finger, and Positive regulation of auxin mediated signaling pathway
V7ASX1_PHAVU, V7BGR1_PHAVU, V7BPQ5_PHAVU, V7CB91_PHAVU, V7CEL5_PHAVU, V7CJS2_PHAVU -> Mixed, incl. Cyclins are a family of proteins that control the progression of cells through the cell cycle by activating cyclin-dependent kinase (Cdk) enzymes., and Putative transcription factor GTE, bromodomain
V7AMP8_PHAVU, V7B6E9_PHAVU, V7BPS2_PHAVU, V7C7Q6_PHAVU, V7CXC4_PHAVU, V7D1Y6_PHAVU -> MYB-like transcription factor EOBI/EOBII-like, plant, and Malectin domain
V7C2K6_PHAVU, V7C337_PHAVU, V7CHP2_PHAVU, V7CSS3_PHAVU, V7CYB8_PHAVU -> Mixed, incl. Transcription factor IBH1-like, and Basic helix-loop-helix leucine zipper transcription factor
V7AIX4_PHAVU, V7ASD2_PHAVU, V7B169_PHAVU, V7B6F0_PHAVU, V7BFN1_PHAVU, V7BM41_PHAVU, V7BMN8_PHAVU, V7BMV0_PHAVU, V7BN12_PHAVU, V7C5F9_PHAVU, V7C6U5_PHAVU -> Mixed, incl. Helix-turn-helix motif, and Heat shock factor
V7ASD2_PHAVU, V7B169_PHAVU, V7BFN1_PHAVU, V7BMV0_PHAVU, V7C5F9_PHAVU -> Heat shock factor, and Helix-turn-helix motif
V7AUP5_PHAVU, V7B837_PHAVU, V7BJY1_PHAVU, V7BMW2_PHAVU, V7CJE4_PHAVU -> Mixed, incl. Transcriptional activator Hac1/HY5, and Protein NLP, PB1 domain
T2DNC9_PHAVU, T2DNK7_PHAVU, T2DNM8_PHAVU, V7AKQ8_PHAVU, V7ANY0_PHAVU, V7AS45_PHAVU, V7B4U4_PHAVU, V7B776_PHAVU, V7B904_PHAVU, V7BAK0_PHAVU, V7BAR5_PHAVU, V7BAW9_PHAVU, V7BKW0_PHAVU, V7BLW7_PHAVU, V7BXJ1_PHAVU, V7C2F5_PHAVU, V7C2X3_PHAVU, V7C3V4_PHAVU, V7C6T0_PHAVU, V7CC96_PHAVU, V7CEN4_PHAVU, V7CGK7_PHAVU, V7CYE7_PHAVU -> Mixed, incl. RNA-binding protein ZFP36-like, and LIM domain
T2DNM8_PHAVU, V7AKQ8_PHAVU, V7B776_PHAVU, V7BAK0_PHAVU, V7BAW9_PHAVU, V7BKW0_PHAVU, V7BXJ1_PHAVU, V7C2F5_PHAVU, V7CC96_PHAVU, V7CGK7_PHAVU, V7CYE7_PHAVU -> RNA-binding protein ZFP36-like, and PPPDE peptidase domain
V7AKQ8_PHAVU, V7BAK0_PHAVU, V7BAW9_PHAVU, V7BXJ1_PHAVU, V7CC96_PHAVU -> RNA-binding protein ZFP36-like
T2DNC9_PHAVU, V7ANY0_PHAVU, V7AS45_PHAVU, V7B4U4_PHAVU, V7BLW7_PHAVU -> LIM domain, and Expansin
V7AF74_PHAVU, V7AML7_PHAVU, V7AQ18_PHAVU, V7B245_PHAVU, V7B2K5_PHAVU, V7B450_PHAVU, V7B9Q5_PHAVU, V7BIZ9_PHAVU, V7BK25_PHAVU, V7BML8_PHAVU, V7BPW3_PHAVU, V7BT37_PHAVU, V7BU15_PHAVU, V7C8W8_PHAVU, V7C9X8_PHAVU, V7CAD2_PHAVU, V7CCP4_PHAVU, V7CF64_PHAVU, V7CIR0_PHAVU, V7CRK0_PHAVU, V7CRV4_PHAVU, V7CYL7_PHAVU, V7D209_PHAVU -> Mixed, incl. Fungal lipase-like domain, and delta(3)-delta(2)-enoyl-CoA isomerase activity
V7B2K5_PHAVU, V7BIZ9_PHAVU, V7BU15_PHAVU, V7C8W8_PHAVU, V7C9X8_PHAVU, V7CCP4_PHAVU, V7CF64_PHAVU, V7CIR0_PHAVU, V7CRV4_PHAVU, V7CYL7_PHAVU, V7D209_PHAVU -> Triacylglycerol lipase OBL1-like, and Phospholipase A1-II
V7B2K5_PHAVU, V7BU15_PHAVU, V7C8W8_PHAVU, V7CCP4_PHAVU, V7CF64_PHAVU, V7CIR0_PHAVU -> Triacylglycerol lipase OBL1-like, and Phospholipase A1-II
V7B450_PHAVU, V7B9Q5_PHAVU, V7BML8_PHAVU, V7BPW3_PHAVU, V7BT37_PHAVU, V7CRK0_PHAVU -> delta(3)-delta(2)-enoyl-CoA isomerase activity, and Anaerobic respiration
V7AWR8_PHAVU, V7B1N5_PHAVU, V7BGV1_PHAVU, V7C8Z9_PHAVU, V7CYJ8_PHAVU -> Pectate lyase superfamily protein, and mRNA splice site selection
V7AE42_PHAVU, V7AG09_PHAVU, V7AKA1_PHAVU, V7AKI4_PHAVU, V7AR58_PHAVU, V7ARK6_PHAVU, V7ASK0_PHAVU, V7AVG1_PHAVU, V7AXS8_PHAVU, V7AXU8_PHAVU, V7B2T6_PHAVU, V7B393_PHAVU, V7B3K3_PHAVU, V7B4L7_PHAVU, V7B5E0_PHAVU, V7BAY4_PHAVU, V7BBM3_PHAVU, V7BBQ0_PHAVU, V7BCM6_PHAVU, V7BEU4_PHAVU, V7BG46_PHAVU, V7BL44_PHAVU, V7BLB8_PHAVU, V7BP00_PHAVU, V7BSN3_PHAVU, V7BU32_PHAVU, V7BWP8_PHAVU, V7BY73_PHAVU, V7BZ94_PHAVU, V7C3G6_PHAVU, V7C3N4_PHAVU, V7C456_PHAVU, V7C5N2_PHAVU, V7C5S6_PHAVU, V7C601_PHAVU, V7C6X8_PHAVU, V7C839_PHAVU, V7C8Y6_PHAVU, V7C996_PHAVU, V7CAN4_PHAVU, V7CBM1_PHAVU, V7CEL6_PHAVU, V7CGK8_PHAVU, V7CJZ4_PHAVU, V7CN94_PHAVU, V7CTQ7_PHAVU, V7CUB0_PHAVU, V7CUP7_PHAVU, V7CUQ2_PHAVU, V7CUR1_PHAVU, V7CUV0_PHAVU, V7CWA3_PHAVU, V7CWU6_PHAVU, V7D021_PHAVU -> MatE, and Peptidase S49
V7AE42_PHAVU, V7AG09_PHAVU, V7AKA1_PHAVU, V7AKI4_PHAVU, V7AR58_PHAVU, V7ARK6_PHAVU, V7ASK0_PHAVU, V7AVG1_PHAVU, V7AXS8_PHAVU, V7B2T6_PHAVU, V7B393_PHAVU, V7B4L7_PHAVU, V7B5E0_PHAVU, V7BBM3_PHAVU, V7BEU4_PHAVU, V7BG46_PHAVU, V7BLB8_PHAVU, V7BU32_PHAVU, V7BWP8_PHAVU, V7BY73_PHAVU, V7BZ94_PHAVU, V7C3N4_PHAVU, V7C456_PHAVU, V7C5N2_PHAVU, V7C5S6_PHAVU, V7C6X8_PHAVU, V7C839_PHAVU, V7C8Y6_PHAVU, V7C996_PHAVU, V7CAN4_PHAVU, V7CTQ7_PHAVU, V7CUB0_PHAVU, V7CUP7_PHAVU, V7CUQ2_PHAVU, V7CUR1_PHAVU, V7CWA3_PHAVU, V7CWU6_PHAVU -> MatE, and Peptidase S49
V7AE42_PHAVU, V7AG09_PHAVU, V7AKI4_PHAVU, V7AR58_PHAVU, V7ARK6_PHAVU, V7ASK0_PHAVU, V7AVG1_PHAVU, V7AXS8_PHAVU, V7B2T6_PHAVU, V7B393_PHAVU, V7B4L7_PHAVU, V7B5E0_PHAVU, V7BG46_PHAVU, V7BLB8_PHAVU, V7BU32_PHAVU, V7BWP8_PHAVU, V7BZ94_PHAVU, V7C3N4_PHAVU, V7C456_PHAVU, V7C5S6_PHAVU, V7C6X8_PHAVU, V7C839_PHAVU, V7C8Y6_PHAVU, V7C996_PHAVU, V7CAN4_PHAVU, V7CTQ7_PHAVU, V7CUB0_PHAVU, V7CUP7_PHAVU, V7CUQ2_PHAVU, V7CUR1_PHAVU, V7CWA3_PHAVU, V7CWU6_PHAVU -> MatE, and Peptidase S49
V7AE42_PHAVU, V7AG09_PHAVU, V7AR58_PHAVU, V7ARK6_PHAVU, V7ASK0_PHAVU, V7AVG1_PHAVU, V7B2T6_PHAVU, V7B393_PHAVU, V7B4L7_PHAVU, V7B5E0_PHAVU, V7BG46_PHAVU, V7BU32_PHAVU, V7BWP8_PHAVU, V7C3N4_PHAVU, V7C456_PHAVU, V7C839_PHAVU, V7CTQ7_PHAVU, V7CUQ2_PHAVU, V7CUR1_PHAVU, V7CWU6_PHAVU -> MatE
V7AE42_PHAVU, V7AG09_PHAVU, V7AR58_PHAVU, V7ASK0_PHAVU, V7B2T6_PHAVU, V7B393_PHAVU, V7B5E0_PHAVU, V7BG46_PHAVU, V7BU32_PHAVU, V7BWP8_PHAVU, V7C3N4_PHAVU, V7C839_PHAVU -> MatE
V7AE42_PHAVU, V7AG09_PHAVU, V7B2T6_PHAVU, V7B393_PHAVU, V7C3N4_PHAVU, V7C839_PHAVU -> Multi antimicrobial extrusion protein DinF-like, and Multidrug and toxic compound extrusion family, eukaryotic
V7C456_PHAVU, V7CTQ7_PHAVU, V7CUQ2_PHAVU, V7CUR1_PHAVU, V7CWU6_PHAVU -> Multidrug and toxic compound extrusion family, eukaryotic
V7AKI4_PHAVU, V7AXS8_PHAVU, V7BLB8_PHAVU, V7C8Y6_PHAVU, V7CAN4_PHAVU, V7CWA3_PHAVU -> Peptidase S49, and SOUL heme-binding protein
V7AXU8_PHAVU, V7B3K3_PHAVU, V7BBQ0_PHAVU, V7BCM6_PHAVU, V7BL44_PHAVU, V7BP00_PHAVU, V7BSN3_PHAVU, V7C601_PHAVU, V7CBM1_PHAVU, V7CEL6_PHAVU, V7CGK8_PHAVU, V7CJZ4_PHAVU, V7CN94_PHAVU, V7D021_PHAVU -> Multidrug and toxic compound extrusion family, eukaryotic, and ABC-2 type transporter
V7AXU8_PHAVU, V7BCM6_PHAVU, V7BP00_PHAVU, V7C601_PHAVU, V7CBM1_PHAVU, V7CEL6_PHAVU -> Mixed, incl. Domain of unknown function DUF676, lipase-like, and ATP-binding cassette transporter, PDR-like subfamily G, domain 2
V7B3K3_PHAVU, V7BBQ0_PHAVU, V7BL44_PHAVU, V7BSN3_PHAVU, V7D021_PHAVU -> ABC transporters in lipid homeostasis, and Ion gated channel activity
